Organism: Coffea canephora
Source: MapMan bin assignment (PLAZA 5.0)

Genes assigned to this bin (1):
- Cc02_g12900

MapMan bin: RNA processing > pre-mRNA splicing > U2-type-intron-specific major spliceosome > U2 small nuclear ribonucleoprotein particle (snRNP) > splicing factor 3B complex > component SF3B2
Identifier: 16.2.1.2.4.2
Parent bin: RNA processing > pre-mRNA splicing > U2-type-intron-specific major spliceosome > U2 small nuclear ribonucleoprotein particle (snRNP) > splicing factor 3B complex
